# Starch and sucrose metabolism - Pectobacterium carotovorum subsp. carotovorum PCC21
KEGG pathway pcc00500
Organism: Pectobacterium carotovorum subsp. carotovorum PCC21 (Prokaryotes > Bacteria > Enterobacteria > Pectobacterium)
Genes are placed on KEGG's reference pathway by orthology. The organism may not use every step.
Class: Metabolism > Carbohydrate metabolism

Glycogen biosynthesis, glucose-1P => glycogen/starch (module M00854, complete in this genome)
(1) D-Glucose 1-phosphate => UDP-glucose. UTP + D-Glucose 1-phosphate <=> Diphosphate + UDP-glucose (R00289, EC 2.7.7.9). Catalysed by UTP--glucose-1-phosphate uridylyltransferase: PCC21_013490, PCC21_020400.
(2) UDP-glucose => Amylose. Reaction R00292. No gene is listed for this step.
(3) From the substrate of step 1: D-Glucose 1-phosphate => ADP-glucose. ATP + D-Glucose 1-phosphate <=> Diphosphate + ADP-glucose (R00948, EC 2.7.7.27). Catalysed by glucose-1-phosphate adenylyltransferase: PCC21_039270.
(4) ADP-glucose => Amylose. ADP-glucose + Amylose <=> ADP + Amylose (R02421, EC 2.4.1.21). Catalysed by starch synthase: PCC21_039260.
(5) Amylose <=> Starch (R02110, EC 2.4.1.18). Catalysed by 1,4-alpha-glucan branching enzyme: PCC21_039290.

Glycogen degradation, glycogen => glucose-6P (module M00855, complete in this genome)
(1) Starch => D-Glucose 1-phosphate. Starch + Orthophosphate <=> Amylose + D-Glucose 1-phosphate (R02111, EC 2.4.1.1). Catalysed by glycogen phosphorylase: PCC21_039200, PCC21_039250; 4-alpha-glucanotransferase: PCC21_039190; glycogen debranching enzyme: PCC21_039280.
(2) D-Glucose 1-phosphate <=> D-Glucose 6-phosphate (R08639, EC 5.4.2.2). Catalysed by phosphoglucomutase: PCC21_012430.

Further reactions
  D-Glucose => D-Glucose 6-phosphate. ATP + D-Glucose <=> ADP + D-Glucose 6-phosphate (R00299, EC 2.7.1.2). Catalysed by glucokinase: PCC21_013110.
  D-Glucose 6-phosphate <=> D-Fructose 6-phosphate (R00771, EC 5.3.1.9). Catalysed by glucose-6-phosphate isomerase: PCC21_037570.
  alpha,alpha'-Trehalose 6-phosphate => D-Glucose + D-Glucose 6-phosphate. H2O + alpha,alpha'-Trehalose 6-phosphate <=> D-Glucose + D-Glucose 6-phosphate (R00837, EC 3.2.1.122, 3.2.1.93). Catalysed by trehalose-6-phosphate hydrolase: PCC21_028260; maltose-6'-phosphate glucosidase: PCC21_030570.
  alpha,alpha-Trehalose => alpha,alpha'-Trehalose 6-phosphate. alpha,alpha-Trehalose + Protein N(pi)-phospho-L-histidine <=> alpha,alpha'-Trehalose 6-phosphate + Protein histidine (R02780, EC 2.7.1.201). Catalysed by sugar PTS system EIIA component: PCC21_007950; trehalose PTS system EIIBC or EIIBCA component: PCC21_028250.
  Cellobiose => D-Glucose. Cellobiose + H2O <=> 2 D-Glucose (R00306, EC 3.2.1.21). Catalysed by beta-glucosidase: PCC21_015690.
  Cellobiose => 6-Phospho-beta-D-glucosyl-(1,4)-D-glucose. Protein N(pi)-phospho-L-histidine + Cellobiose <=> Protein histidine + 6-Phospho-beta-D-glucosyl-(1,4)-D-glucose (R11172, EC 2.7.1.205). Catalysed by cellobiose PTS system EIIA component: PCC21_018290, PCC21_034720, PCC21_029560, PCC21_041950; cellobiose PTS system EIIB component: PCC21_034690, PCC21_041710, PCC21_041970; cellobiose PTS system EIIC component: PCC21_018300, PCC21_034710, PCC21_041700, PCC21_041960.
  6-Phospho-beta-D-glucosyl-(1,4)-D-glucose => D-Glucose 6-phosphate + D-Glucose. 6-Phospho-beta-D-glucosyl-(1,4)-D-glucose + H2O <=> D-Glucose + D-Glucose 6-phosphate (R00839, EC 3.2.1.86). Catalysed by 6-phospho-beta-glucosidase: PCC21_005610, PCC21_013570, PCC21_014800, PCC21_013830, PCC21_007640, PCC21_022170, PCC21_025450, PCC21_034700, PCC21_041690, PCC21_041940.
  Cellulose => Cellodextrin. Cellulose + H2O <=> Cellulose + Cellodextrin (R11307, EC 3.2.1.4). Catalysed by endoglucanase: PCC21_024390.
  Cellodextrin => Cellobiose + D-Glucose. Cellodextrin + (n-2) H2O <=> (n-2) D-Glucose + Cellobiose (R02887, EC 3.2.1.21). Catalysed by beta-glucosidase: PCC21_015690.
  Cellodextrin <=> Cellobiose (R11308, EC 3.2.1.4). Catalysed by endoglucanase: PCC21_024390.
  Maltose => D-Glucose. Maltose + H2O <=> 2 D-Glucose (R00028, EC 3.2.1.20). Catalysed by alpha-glucosidase: PCC21_024510.
  Maltose => Maltose 6'-phosphate. Protein N(pi)-phospho-L-histidine + Maltose <=> Protein histidine + Maltose 6'-phosphate (R04111, EC 2.7.1.208). Catalysed by sugar PTS system EIIA component: PCC21_007950; maltose/glucose PTS system EIICB component: PCC21_030560.
  Maltose 6'-phosphate => D-Glucose + D-Glucose 6-phosphate. H2O + Maltose 6'-phosphate <=> D-Glucose + D-Glucose 6-phosphate (R00838, EC 3.2.1.122). Catalysed by maltose-6'-phosphate glucosidase: PCC21_030570.
  Maltose => D-Glucose + Amylose. Amylose + n D-Glucose <=> n Maltose (R05196, EC 2.4.1.25). Catalysed by 4-alpha-glucanotransferase: PCC21_039190.
  Sucrose => D-Glucose + D-Fructose. Sucrose + H2O <=> D-Fructose + D-Glucose (R00801, EC 3.2.1.20, 3.2.1.26). Catalysed by alpha-glucosidase: PCC21_024510; beta-fructofuranosidase: PCC21_003640.
  D-Fructose => D-Fructose 6-phosphate. ATP + D-Fructose <=> ADP + D-Fructose 6-phosphate (R00760, EC 2.7.1.4). Catalysed by fructokinase: PCC21_003670, PCC21_010390.
  Sucrose => Sucrose 6-phosphate. Sucrose + Protein N(pi)-phospho-L-histidine <=> Sucrose 6-phosphate + Protein histidine (R00811, EC 2.7.1.211). Catalysed by sucrose PTS system EIIBCA or EIIBC component: PCC21_003650.
  Sucrose 6-phosphate => D-Fructose + D-Glucose 6-phosphate. Sucrose 6-phosphate + H2O <=> D-Fructose + D-Glucose 6-phosphate (R03921, EC 3.2.1.26). Catalysed by beta-fructofuranosidase: PCC21_003640.
  UDP-glucose => Cellulose. UDP-glucose + Cellulose <=> UDP + Cellulose (R02889, EC 2.4.1.12). Catalysed by cellulose synthase (UDP-forming): PCC21_041310.
  beta-D-Glucoside => D-Glucose. beta-D-Glucoside + H2O <=> D-Glucose + ROH (R03527, EC 3.2.1.21). Catalysed by beta-glucosidase: PCC21_015690.

Modules complete in this genome
  Glycogen degradation, glycogen => glucose-6P (M00855)
  Glycogen biosynthesis, glucose-1P => glycogen/starch (M00854)
